TRNA-queuosine biosynthesis in Legionella waltersii

Class: tRNA modification. Proteins placed by automatic annotation (unreviewed entries).

Member: preQ1 synthase (EC 1.7.1.13). Genes: queF (Lwal_0455, A0A0W1AN03)
  7-aminomethyl-7-carbaguanine + 2 NADP(+) = 7-cyano-7-carbaguanine + 2 NADPH + 3 H(+) [RHEA:13409]
Member: S-adenosylmethionine:tRNA ribosyltransferase-isomerase (EC 2.4.99.17). Genes: queA (Lwal_0151, A0A0W1ANW4)
  7-aminomethyl-7-carbaguanosine(34) in tRNA + S-adenosyl-L-methionine = epoxyqueuosine(34) in tRNA + adenine + L-methionine + 2 H(+) [RHEA:32155]
Member: epoxyqueuosine reductase (EC 1.17.99.6). Genes: queH (Lwal_1414, A0A0W1ADB9)
  epoxyqueuosine(34) in tRNA + AH2 = queuosine(34) in tRNA + A + H2O [RHEA:32159]
